Organism: Legionella lansingensis. Proteins placed by automatic annotation (unreviewed entries).

Sub-pathway: L-homocysteine from S-adenosyl-L-homocysteine
Step 1 of 1: adenosylhomocysteinase (EC 3.13.2.1). Genes: sahH (Llan_0534, A0A0W0VV34)
  S-adenosyl-L-homocysteine + H2O = L-homocysteine + adenosine [RHEA:21708]

Pathway: L-homocysteine biosynthesis (amino-acid biosynthesis) in Legionella lansingensis.
